# Coenzyme metabolism > tetrapyrrol biosynthesis > chlorophyll metabolism > protochlorophyllide oxidoreductase (POR) activities

Organism: Chondrus crispus
Source: MapMan bin assignment (Mercator4 X4, Ensembl Plants 39)

Coenzyme metabolism > tetrapyrrol biosynthesis > chlorophyll metabolism > protochlorophyllide oxidoreductase (POR) activities > light-dependent POR (1):
CHC_T00009425001

Identifier: 7.12.6.5
Parent bin: Coenzyme metabolism > tetrapyrrol biosynthesis > chlorophyll metabolism
Child terms with annotated genes: Coenzyme metabolism > tetrapyrrol biosynthesis > chlorophyll metabolism > protochlorophyllide oxidoreductase (POR) activities > light-dependent POR (1)
